MapMan bin: Protein translocation > nucleus > nucleocytoplasmic transport > nuclear pore complex (NPC) > outer ring > scaffold nucleoporin (ALADIN)
Species: Punica granatum
Database: MapMan bin assignment (PLAZA 5.0)
Identifier: 23.5.1.1.1.8
Parent bin: Protein translocation > nucleus > nucleocytoplasmic transport > nuclear pore complex (NPC) > outer ring

Genes assigned to this bin (1):
- PGR142G0634
